Base excision repair - Pectobacterium punjabense
KEGG pathway ppuj03410
Organism: Pectobacterium punjabense (Prokaryotes > Bacteria > Enterobacteria > Pectobacterium)
Projected from a reference pathway through KEGG orthologs, so not all of it need apply to this organism.
Class: Genetic Information Processing > Replication and repair

Genes
  E2566_10765: endonuclease III [K10773; EC 3.2.2.-, 4.2.99.18]
  E2566_15885: uracil-DNA glycosylase [K03648; EC 3.2.2.27]
  mutY (E2566_05140): A/G-specific adenine glycosylase [K03575; EC 3.2.2.31]
  mutM (E2566_20755): bifunctional DNA-formamidopyrimidine glycosylase/DNA-(apurinic or apyrimidinic site) lyase [K10563; EC 3.2.2.23, 4.2.99.18]
  E2566_06830: endonuclease VIII [K05522; EC 3.2.2.-, 4.2.99.18]
  E2566_04360: DNA-3-methyladenine glycosylase 2 family protein [K01247; EC 3.2.2.21]
  E2566_21140: DNA-3-methyladenine glycosylase I [K01246; EC 3.2.2.20]
  E2566_03320: G/U mismatch-specific DNA glycosylase [K03649; EC 3.2.2.28]
  xthA (E2566_10530): exodeoxyribonuclease III [K01142; EC 3.1.11.2]
  E2566_08910: deoxyribonuclease IV [K01151; EC 3.1.21.2]
  polA (E2566_21465): DNA polymerase I [K02335; EC 2.7.7.7]
  recJ (E2566_03755): single-stranded-DNA-specific exonuclease RecJ [K07462; EC 3.1.-.-]
  ligA (E2566_17135): NAD-dependent DNA ligase LigA [K01972; EC 6.5.1.2]
  ligB (E2566_21350): NAD-dependent DNA ligase LigB [K01972; EC 6.5.1.2]
